# Lipopolysaccharide biosynthesis - Allobosea sp. Tri-49
KEGG pathway boi00540
Organism: Allobosea sp. Tri-49 (Prokaryotes > Bacteria > Alphaproteobacteria > Allobosea)
Genes are placed on KEGG's reference pathway by orthology. The organism may not use every step.
Class: Metabolism > Glycan biosynthesis and metabolism

Lipopolysaccharide (LPS) is the major component of the outer membrane of Gram-negative bacteria consisting of three domains: a hydrophobic anchor called lipid A, a non-repeating core oligosaccharide (OS) and a repetitive glycan polymer called O-antigen or O-polysaccharide (O-PS). The enzymes for the biosynthesis of lipid A are well conserved among Gram-negative bacterial species. The core OS connecting lipid A with O-antigen is divided into inner and outer parts. Five core types, K-12 and R1-R4, are identified in Escherichia coli, with the common inner part composed of Kdo (ketodeoxyoctulosonic acid) and Hep (heptose) residues and the outer part made of various sugar residues. O-antigen is the most variable part used for serotyping of pathogenic Escherichia coli, where about 170 types are known. All three domains are involved in toxicity, pathogenicity, antimicrobial resistance and other activities.

## KDO2-lipid A biosynthesis, Raetz pathway, LpxL-LpxM type (module M00060, partly present)
1. UDP-N-acetyl-alpha-D-glucosamine => UDP-3-O-(3-hydroxytetradecanoyl)-N-acetylglucosamine. (3R)-3-Hydroxytetradecanoyl-[acyl-carrier protein] + UDP-N-acetyl-alpha-D-glucosamine <=> Acyl-carrier protein + UDP-3-O-(3-hydroxytetradecanoyl)-N-acetylglucosamine (R04567, EC 2.3.1.129). Catalysed by UDP-N-acetylglucosamine acyltransferase: BLM15_05700.
2. UDP-3-O-(3-hydroxytetradecanoyl)-N-acetylglucosamine => UDP-3-O-(3-hydroxytetradecanoyl)-D-glucosamine. UDP-3-O-(3-hydroxytetradecanoyl)-N-acetylglucosamine + H2O <=> UDP-3-O-(3-hydroxytetradecanoyl)-D-glucosamine + Acetate (R04587, EC 3.5.1.108). Catalysed by UDP-3-O-[3-hydroxymyristoyl] N-acetylglucosamine deacetylase: BLM15_01380.
3. UDP-3-O-(3-hydroxytetradecanoyl)-D-glucosamine => UDP-2,3-bis(3-hydroxytetradecanoyl)glucosamine. UDP-3-O-(3-hydroxytetradecanoyl)-D-glucosamine + (3R)-3-Hydroxytetradecanoyl-[acyl-carrier protein] <=> UDP-2,3-bis(3-hydroxytetradecanoyl)glucosamine + Acyl-carrier protein (R04550, EC 2.3.1.191). Catalysed by UDP-3-O-[3-hydroxymyristoyl] glucosamine N-acyltransferase: BLM15_05690.
4. UDP-2,3-bis(3-hydroxytetradecanoyl)glucosamine => Lipid X. UDP-2,3-bis(3-hydroxytetradecanoyl)glucosamine + H2O <=> UMP + Lipid X (R04549, EC 3.6.1.54). Catalysed by UDP-2,3-diacylglucosamine hydrolase: BLM15_05705.
5. UDP-2,3-bis(3-hydroxytetradecanoyl)glucosamine + Lipid X => Lipid A disaccharide. UDP-2,3-bis(3-hydroxytetradecanoyl)glucosamine + Lipid X <=> UDP + Lipid A disaccharide (R04606, EC 2.4.1.182). Catalysed by lipid-A-disaccharide synthase: BLM15_05710.
6. Lipid A disaccharide => 2,3,2'3'-Tetrakis(3-hydroxytetradecanoyl)-D-glucosaminyl-1,6-beta-D-glucosamine 1,4'-bisphosphate. ATP + Lipid A disaccharide <=> ADP + 2,3,2'3'-Tetrakis(3-hydroxytetradecanoyl)-D-glucosaminyl-1,6-beta-D-glucosamine 1,4'-bisphosphate (R04657, EC 2.7.1.130). Catalysed by tetraacyldisaccharide 4'-kinase: BLM15_14985.
7. 2,3,2'3'-Tetrakis(3-hydroxytetradecanoyl)-D-glucosaminyl-1,6-beta-D-glucosamine 1,4'-bisphosphate => 3-Deoxy-D-manno-octulosonyl-lipid IV(A). 2,3,2'3'-Tetrakis(3-hydroxytetradecanoyl)-D-glucosaminyl-1,6-beta-D-glucosamine 1,4'-bisphosphate + CMP-3-deoxy-D-manno-octulosonate <=> 3-Deoxy-D-manno-octulosonyl-lipid IV(A) + CMP (R04658, EC 2.4.99.12). Catalysed by 3-deoxy-D-manno-octulosonic-acid transferase: BLM15_14980.
8. 3-Deoxy-D-manno-octulosonyl-lipid IV(A) => KDO2-lipid IVA. 3-Deoxy-D-manno-octulosonyl-lipid IV(A) + CMP-3-deoxy-D-manno-octulosonate <=> KDO2-lipid IVA + CMP (R05074, EC 2.4.99.13). Catalysed by 3-deoxy-D-manno-octulosonic-acid transferase: BLM15_14980.
9. KDO2-lipid IVA => Lauroyl-KDO2-lipid IV(A). Dodecanoyl-[acyl-carrier protein] + KDO2-lipid IVA <=> Lauroyl-KDO2-lipid IV(A) + Acyl-carrier protein (R05146, EC 2.3.1.241). Catalysed by Kdo2-lipid IVA lauroyltransferase/acyltransferase: BLM15_21655.
10. Lauroyl-KDO2-lipid IV(A) => KDO2-lipid A. Reaction R05075. No gene is listed for this step.

## Further reactions
- Lipid IVB => Deacyl-lipid IVB. Lipid IVB + H2O <=> Deacyl-lipid IVB + (R)-3-Hydroxymyristic acid (R12198, EC 3.1.1.-). Catalysed by lipid A 3-O-deacylase: BLM15_23665.
- 2,3,2'3'-Tetrakis(3-hydroxytetradecanoyl)-D-glucosaminyl-1,6-beta-D-glucosamine 1,4'-bisphosphate => Deacyl-lipid IVA. 2,3,2'3'-Tetrakis(3-hydroxytetradecanoyl)-D-glucosaminyl-1,6-beta-D-glucosamine 1,4'-bisphosphate + H2O <=> Deacyl-lipid IVA + (R)-3-Hydroxymyristic acid (R12199, EC 3.1.1.-). Catalysed by lipid A 3-O-deacylase: BLM15_23665.
- Octadecanoyl-[acyl-carrier protein] + H. pylori KDO2-lipid IVA <=> Stearoyl-KDO2-lipid IVA + Acyl-carrier protein (R12193, EC 2.3.1.-). Catalysed by Kdo2-lipid IVA lauroyltransferase/acyltransferase: BLM15_21655.
- 3-Deoxy-D-manno-octulosonyl-lipid IV(A) + CMP-3-deoxy-D-manno-octulosonate <=> Di[3-deoxy-D-manno-octulosonyl]-lipid IV(A) + CMP (R06285, EC 2.4.99.13). Catalysed by 3-deoxy-D-manno-octulosonic-acid transferase: BLM15_14980.
